cellulose biosynthesis

Organism: Kalanchoe fedtschenkoi
Source: KfedtschenkoiCyc enzyme list, placed on PMN pathways by enzyme name (computationally predicted pathway/genome database)

Steps:
1. UDP-α-D-glucose + cellulose => cellulose + UDP (EC 2.4.1.12; CELLULOSE-SYNTHASE-UDP-FORMING-RXN)
   enzyme: cellulose synthase, encoded by Kaladp0018s0186, Kaladp0809s0044, Kaladp0101s0181, Kaladp0036s0285, Kaladp0912s0012, Kaladp0029s0048, Kaladp0011s1076, Kaladp0011s1077, Kaladp0055s0064, Kaladp0095s0465, Kaladp0082s0178, Kaladp0039s0264, Kaladp0051s0025, Kaladp0051s0080, Kaladp0051s0081, Kaladp0102s0004, Kaladp0102s0005, Kaladp0032s0265

Genes (18): Kaladp0018s0186, Kaladp0809s0044, Kaladp0101s0181, Kaladp0036s0285, Kaladp0912s0012, Kaladp0029s0048, Kaladp0011s1076, Kaladp0011s1077, Kaladp0055s0064, Kaladp0095s0465, Kaladp0082s0178, Kaladp0039s0264, Kaladp0051s0025, Kaladp0051s0080, Kaladp0051s0081, Kaladp0102s0004, Kaladp0102s0005, Kaladp0032s0265

Identifier: PWY-1001
Pathway class: Primary Cell Wall; Polysaccharide Biosynthesis; Secondary Cell Wall
Evidence in the reference record: experimental

Summary (from the reference record of this pathway):
Cellulose is present universally in the cell walls of plants. It accounts for about 20% (by weight) of the primary cell walls and about 50% of the secondary cell walls. The primary structure of cellulose is a linear array of D-glucose joined by beta (1,4) glycosyl linkage. The biosynthesis of cellulose is catalyzed by the cellulose synthase enzyme complex which is visualized as rosettes located in the plasma membrane. It is proposed that each rosette is composed of six subunits, and each rosette subunit in turn is composed of 6 cellulose synthases. Each individual cellulose synthase catalyzes the formation of one glucan chain which then associates with neighbor chains of the same rosette to form cellulose microfibrils [PMID 12514238]. In Arabidopsis, at least six cellulose synthase genes were shown to be required in cellulose synthesis. CesA1, CesA3, and CesA6 are involved in cellulose biosynthesis in the primary walls. CesA4, CesA7, and CesA8 are involved in cellulose synthesis in the secondary walls. Mutant and mutant complementation analysis indicate that these isoforms of cellulose synthase are not functionally redundant. UDP-glucose channeled from sucrose degradation is the substrate for cellulose synthesis. It was hypothesized that cellulose synthesis needs a primer. Recent work in cotton has shown that sitosterol-beta-glucose can serve as a primer. UDP-glucose can be used to form sterol cellodextrins from sitosterol-beta-glucose, presumably catalyzed by a cellulose synthase [PMID 11778054]. In addition to cellulose synthase, endo-1,4-beta-glucanase is also required in cellulose biosynthesis. It is possibly involved in trimming off defective glucans from the growing microfibrils, or cleaving off the sitosterol-beta-glucose primer from the growing glucan chains [PMID 11351091].
